A KEGG organism pathway
Organism: Penicillium digitatum (Eukaryotes > Fungi > Ascomycetes > Eurotiomycetes)
The steps and any description are KEGG's general ones. This genome's genes are matched to them by orthology.

[Reaction sequence 1]
1) Nitrate => Nitrite. Nitrite + NAD+ + H2O <=> Nitrate + NADH + H+ (R00794, EC 1.7.1.1, 1.7.1.2). Catalysed by nitrate reductase (NAD(P)H): PDIP_28120. Alternatively: Nitrite + NADP+ + H2O <=> Nitrate + NADPH + H+ (R00796, EC 1.7.1.2, 1.7.1.3). Catalysed by nitrate reductase (NAD(P)H): PDIP_28120.
2) Nitrite => Ammonia. Ammonia + 3 NAD+ + 2 H2O <=> Nitrite + 3 NADH + 3 H+ (R00787, EC 1.7.1.4). Catalysed by nitrite reductase (NAD(P)H): PDIP_28110. Alternatively: Ammonia + 3 NADP+ + 2 H2O <=> Nitrite + 3 NADPH + 3 H+ (R00789, EC 1.7.1.4). Catalysed by nitrite reductase (NAD(P)H): PDIP_28110.

[Further reactions]
* Ammonia => L-Glutamine. ATP + L-Glutamate + Ammonia <=> ADP + Orthophosphate + L-Glutamine (R00253, EC 6.3.1.2). Catalysed by glutamine synthetase: PDIP_16830, PDIP_44460.
* L-Glutamate <=> Ammonia. L-Glutamate + NAD+ + H2O <=> 2-Oxoglutarate + Ammonia + NADH + H+ (R00243, EC 1.4.1.2). Catalysed by glutamate dehydrogenase: PDIP_32270.
* L-Glutamate <=> Ammonia. L-Glutamate + NADP+ + H2O <=> 2-Oxoglutarate + Ammonia + NADPH + H+ (R00248, EC 1.4.1.4). Catalysed by glutamate dehydrogenase (NADP+): PDIP_13600.
* L-Glutamine => L-Glutamate. 2 L-Glutamate + NAD+ <=> L-Glutamine + 2-Oxoglutarate + NADH + H+ (R00093, EC 1.4.1.14). Catalysed by glutamate synthase (NADH): PDIP_26070.
* CO2 => HCO3-. HCO3- + H+ <=> CO2 + H2O (R10092, EC 4.2.1.1). Catalysed by carbonic anhydrase: PDIP_33730, PDIP_57370.
* HCO3- + Cyanate => Carbamate. Cyanate + H+ + HCO3- <=> CO2 + Carbamate (R03546, EC 4.2.1.104). Catalysed by cyanate lyase: PDIP_37710.
* 2-Nitropropane => Nitrite. Ethylnitronate + Oxygen + Reduced FMN <=> Acetaldehyde + Nitrite + FMN + H2O (R00025, EC 1.13.12.16). Catalysed by nitronate monooxygenase: PDIP_73470.
* Formamide => Ammonia + Formate. Formamide + H2O <=> Formate + Ammonia (R00524, EC 3.5.1.49). Catalysed by formamidase: PDIP_07940.
* Nitrile => Ammonia. Nitrile + 2 H2O <=> Carboxylate + Ammonia (R00540, EC 3.5.5.1). Catalysed by nitrilase: PDIP_08190, PDIP_33090, PDIP_45970.

Name of this pathway: Nitrogen metabolism - Penicillium digitatum
KEGG pathway pdp00910
Class: Metabolism > Energy metabolism

[Modules complete in this genome]
* Assimilatory nitrate reduction, nitrate => ammonia (M00531)
